Organism: Allochromatium vinosum DSM 180. Proteins placed by automatic annotation (unreviewed entries).

Sub-pathway: CDP-diacylglycerol from sn-glycerol 3-phosphate
Step 2 of 3: 1-acylglycerol-3-phosphate O-acyltransferase (EC 2.3.1.51). Genes: Alvin_1501 (D3RTC5)
  a 1-acyl-sn-glycero-3-phosphate + an acyl-CoA = a 1,2-diacyl-sn-glycero-3-phosphate + CoA [RHEA:19709]
Step 3 of 3: phosphatidate cytidylyltransferase (EC 2.7.7.41). Genes: Alvin_2049 (D3RV39)
  a 1,2-diacyl-sn-glycero-3-phosphate + CTP + H(+) = a CDP-1,2-diacyl-sn-glycerol + diphosphate [RHEA:16229]

Pathway: CDP-diacylglycerol biosynthesis (phospholipid metabolism) in Allochromatium vinosum DSM 180.
